Organism: Ideonella dechloratans CCUG 30977, genome GCF_021049305.1 (Betaproteobacteria); 38 of 67 orthologous groups of one pathway present.

- DusA, tRNA-dihydrouridine synthase (COG0042; EC 1.3.1.91): LRM40_RS04815 (WP_151122161.1, 346 aa), LRM40_RS06330 (WP_151125881.1, 380 aa), LRM40_RS09650 (WP_259372456.1, 347 aa)
  (1) 5,6-dihydrouridine(20) in tRNA + NADP(+) = uridine(20) in tRNA + NADPH + H(+). (2) 5,6-dihydrouridine(20) in tRNA + NAD(+) = uridine(20) in tRNA + NADH + H(+)
- MiaA, tRNA A37 N6-isopentenylltransferase MiaA (COG0324; EC 2.5.1.75): LRM40_RS11745 (WP_151123398.1, 324 aa)
  adenosine(37) in tRNA + dimethylallyl diphosphate = N(6)-dimethylallyladenosine(37) in tRNA + diphosphate
- MiaB, tRNA A37 methylthiotransferase MiaB (COG0621; EC 2.8.4.3): LRM40_RS10710 (WP_151124498.1, 467 aa), LRM40_RS13990 (WP_151122027.1, 447 aa)
  N(6)-dimethylallyladenosine(37) in tRNA + (sulfur carrier)-SH + AH2 + 2 S-adenosyl-L-methionine = 2-methylsulfanyl-N(6)-dimethylallyladenosine(37) in tRNA + (sulfur carrier)-H + 5'-deoxyadenosine + L-methionine + A + S-adenosyl-L-homocysteine + 2 H(+)
- TsaB, tRNA A37 threonylcarbamoyladenosine modification protein TsaB (COG1214): LRM40_RS15120 (WP_151123603.1, 243 aa)
- TsaC, tRNA A37 threonylcarbamoyladenosine synthetase subunit TsaC/SUA5/YrdC (COG0009; EC 2.7.7.87): LRM40_RS07530 (WP_151122324.1, 207 aa), LRM40_RS15135 (WP_151123606.1, 330 aa)
  L-threonine + hydrogencarbonate + ATP = L-threonylcarbamoyladenylate + diphosphate + H2O
- TsaD, tRNA A37 threonylcarbamoyltransferase TsaD (COG0533; EC 2.3.1.234): LRM40_RS10315 (WP_151123129.1, 349 aa)
  L-threonylcarbamoyladenylate + adenosine(37) in tRNA = N(6)-L-threonylcarbamoyladenosine(37) in tRNA + AMP + H(+)
- TsaE, tRNA A37 threonylcarbamoyladenosine biosynthesis protein TsaE (COG0802): LRM40_RS11715 (WP_231067518.1, 158 aa)
- TcdA, tRNA A37 threonylcarbamoyladenosine dehydratase (COG1179): LRM40_RS06570 (WP_151124200.1, 257 aa)
- TrmB, tRNA G46 N7-methylase TrmB (COG0220; EC 2.1.1.33): LRM40_RS08195 (WP_151124871.1, 251 aa)
  guanosine(46) in tRNA + S-adenosyl-L-methionine = N(7)-methylguanosine(46) in tRNA + S-adenosyl-L-homocysteine
- TrmD, tRNA G37 N-methylase TrmD (COG0336; EC 2.1.1.228): LRM40_RS12480 (WP_151125016.1, 250 aa)
  guanosine(37) in tRNA + S-adenosyl-L-methionine = N(1)-methylguanosine(37) in tRNA + S-adenosyl-L-homocysteine + H(+)
- MnmA, tRNA U34 2-thiouridine synthase MnmA/TrmU, contains the PP-loop ATPase domain (COG0482; EC 2.8.1.13): LRM40_RS17640 (WP_151124835.1, 373 aa)
  S-sulfanyl-L-cysteinyl-[protein] + uridine(34) in tRNA + AH2 + ATP = 2-thiouridine(34) in tRNA + L-cysteinyl-[protein] + A + AMP + diphosphate + H(+)
- MnmC, tRNA U34 5-methylaminomethyl-2-thiouridine-forming methyltransferase MnmC (COG4121; EC 2.1.1.61): LRM40_RS12435 (WP_231067531.1, 684 aa)
  5-aminomethyl-2-thiouridine(34) in tRNA + S-adenosyl-L-methionine = 5-methylaminomethyl-2-thiouridine(34) in tRNA + S-adenosyl-L-homocysteine + H(+)
- MnmE, tRNA U34 5-carboxymethylaminomethyl modifying GTPase MnmE/TrmE (COG0486): LRM40_RS17830 (WP_151125830.1, 467 aa)
- MnmG, tRNA U34 5-carboxymethylaminomethyl modifying enzyme MnmG/GidA (COG0445): LRM40_RS00610 (WP_151122487.1, 670 aa)
- PcnB, tRNA nucleotidyltransferase/poly(A) polymerase (COG0617; EC 2.7.7.72): LRM40_RS12515 (WP_151125010.1, 525 aa), LRM40_RS15060 (WP_151123945.1, 406 aa)
  a tRNA precursor + 2 CTP + ATP = a tRNA with a 3' CCA end + 3 diphosphate
- QueA, S-adenosylmethionine:tRNA-ribosyltransferase-isomerase (queuine synthetase) (COG0809; EC 2.4.99.17): LRM40_RS01035 (WP_151122582.1, 370 aa)
  7-aminomethyl-7-carbaguanosine(34) in tRNA + S-adenosyl-L-methionine = epoxyqueuosine(34) in tRNA + adenine + L-methionine + 2 H(+)
- QueC, 7-cyano-7-deazaguanine synthase (queuosine biosynthesis) (COG0603; EC 6.3.4.20): LRM40_RS16065 (WP_151124629.1, 246 aa)
  7-carboxy-7-carbaguanine + NH4(+) + 2 ATP = 7-cyano-7-carbaguanine + 2 AMP + 2 diphosphate + 2 H(+)
- QueD, 6-pyruvoyl-tetrahydropterin synthase (COG0720; EC 4.1.2.50): LRM40_RS15850 (WP_022982332.1, 120 aa)
  7,8-dihydroneopterin 3'-triphosphate + H2O = 6-carboxy-5,6,7,8-tetrahydropterin + triphosphate + acetaldehyde + 2 H(+)
- QueE, 7-carboxy-7-deazaguanine synthase NrdG/QueE (COG0602; EC:4.3.99.3): LRM40_RS15855 (WP_151124899.1, 213 aa)
  6-carboxy-5,6,7,8-tetrahydropterin + H(+) = 7-carboxy-7-carbaguanine + NH4(+)
- QueFC, NADPH-dependent 7-cyano-7-deazaguanine reductase QueF, C-terminal domain (COG0780; EC 1.7.1.13): LRM40_RS08715 (WP_040500338.1, 141 aa)
  7-aminomethyl-7-carbaguanine + 2 NADP(+) = 7-cyano-7-carbaguanine + 2 NADPH + 3 H(+)
- QueG, Epoxyqueuosine reductase QueG (queuosine biosynthesis) (COG1600; EC 1.17.99.6): LRM40_RS11710 (WP_151123404.1, 364 aa)
  epoxyqueuosine(34) in tRNA + AH2 = queuosine(34) in tRNA + A + H2O
- SelU, tRNA 2-selenouridine synthase SelU, contains rhodanese domain (COG2603; EC 2.5.1.-): LRM40_RS00870 (WP_151122531.1, 361 aa)
- SpoU, tRNA G18 (ribose-2'-O)-methylase SpoU (COG0566; EC 2.1.1.34): LRM40_RS09340 (WP_151122893.1, 262 aa), LRM40_RS10945 (WP_151124735.1, 270 aa)
  guanosine(18) in tRNA + S-adenosyl-L-methionine = 2'-O-methylguanosine(18) in tRNA + S-adenosyl-L-homocysteine + H(+)
- TadA, tRNA(Arg) A34 adenosine deaminase TadA (COG0590; EC 3.5.4.33): LRM40_RS10615 (WP_151123079.1, 203 aa), LRM40_RS13555 (WP_211372904.1, 159 aa)
  adenosine(34) in tRNA + H2O + H(+) = inosine(34) in tRNA + NH4(+)
- RluF, tRNA(Tyr)-35 pseudouridylate synthase RluF (COG1187): LRM40_RS06255 (WP_151123723.1, 229 aa), LRM40_RS11130 (WP_231067511.1, 632 aa)
- Tgt, Queuine/archaeosine tRNA-ribosyltransferase (COG0343; EC 2.4.2.29): LRM40_RS01055 (WP_151122589.1, 381 aa)
  7-aminomethyl-7-carbaguanine + guanosine(34) in tRNA = 7-aminomethyl-7-carbaguanosine(34) in tRNA + guanine
- TilS, tRNA(Ile)-lysidine synthase TilS/MesJ or tRNA-C32 2-thiocytidine synthase TtcA (COG0037; EC 6.3.4.19;EC 2.8.1.-): LRM40_RS10440 (WP_151123109.1, 451 aa), LRM40_RS15090 (WP_151123940.1, 319 aa)
  cytidine(34) in tRNA(Ile2) + L-lysine + ATP = lysidine(34) in tRNA(Ile2) + AMP + diphosphate + H(+)
- Trm4, tRNA-C34 or C48 C5-methylase Trm4/Trm9 (COG0144; EC:2.1.1.229;EC 2.1.1.-): LRM40_RS16045 (WP_151124625.1, 454 aa)
  5-(carboxymethyl)uridine(34) in tRNA + S-adenosyl-L-methionine = 5-(2-methoxy-2-oxoethyl)uridine(34) in tRNA + S-adenosyl-L-homocysteine
- Trm7, tRNA-C32/G34 (ribose-2'-O)-methylase Trm7 (COG0293; EC 2.1.1.205): LRM40_RS12305 (WP_151123542.1, 224 aa)
  cytidine(32)/guanosine(34) in tRNA + 2 S-adenosyl-L-methionine = 2'-O-methylcytidine(32)/2'-O-methylguanosine(34) in tRNA + 2 S-adenosyl-L-homocysteine + 2 H(+)
- TrmA, tRNA/tmRNA/rRNA uracil-C5-methylase, TrmA/RlmC/RlmD family (COG2265; EC 2.1.1.35;EC 2.1.1.189;EC 2.1.1.190): LRM40_RS12355 (WP_151123534.1, 451 aa)
  uridine(54) in tRNA + S-adenosyl-L-methionine = 5-methyluridine(54) in tRNA + S-adenosyl-L-homocysteine + H(+); uridine(747) in 23S rRNA + S-adenosyl-L-methionine = 5-methyluridine(747) in 23S rRNA + S-adenosyl-L-homocysteine + H(+); uridine(1939) in 23S rRNA + S-adenosyl-L-methionine = 5-methyluridine(1939) in 23S rRNA + S-adenosyl-L-homocysteine + H(+)
- TrmJ, tRNA-C32,U32 (ribose-2'-O)-methylase TrmJ or a related methyltransferase (COG0565; EC 2.1.1.200): LRM40_RS11575 (WP_151123429.1, 266 aa)
  (1) cytidine(32) in tRNA + S-adenosyl-L-methionine = 2'-O-methylcytidine(32) in tRNA + S-adenosyl-L-homocysteine + H(+). (2) uridine(32) in tRNA + S-adenosyl-L-methionine = 2'-O-methyluridine(32) in tRNA + S-adenosyl-L-homocysteine + H(+)
- Dcm, tRNA-C38 C5-methylase DNMT2/TRDMT1 (COG0270; EC 2.1.1.204): LRM40_RS21055 (WP_310740003.1, 637 aa), LRM40_RS21550 (WP_310740004.1, 104 aa)
  cytidine(38) in tRNA + S-adenosyl-L-methionine = 5-methylcytidine(38) in tRNA + S-adenosyl-L-homocysteine + H(+)
- CmoM, tRNA-U34 5-carboxymethoxyuridine methylase CmoM (COG2227; EC:2.1.1.-): LRM40_RS05765 (WP_151123514.1, 254 aa), LRM40_RS08410 (WP_151123912.1, 194 aa), LRM40_RS12070 (WP_211372965.1, 233 aa), LRM40_RS13135 (WP_211373036.1, 360 aa), LRM40_RS16410 (WP_151125357.1, 195 aa), LRM40_RS17210 (WP_151125161.1, 201 aa)
- TapT, tRNA-U47 aminocarboxypropyltransferase TapT (COG1187; EC:2.5.1.25): LRM40_RS06255 (WP_151123723.1, 229 aa), LRM40_RS11130 (WP_231067511.1, 632 aa)
  a uridine in tRNA + S-adenosyl-L-methionine = a 3-[(3S)-3-amino-3-carboxypropyl]uridine in tRNA + S-methyl-5'-thioadenosine + H(+)
- TrmL, tRNA(Leu) C34 or U34 (ribose-2'-O)-methylase TrmL, contains SPOUT domain (COG0219; EC 2.1.1.207): LRM40_RS13730 (WP_151121984.1, 156 aa)
  (1) cytidine(34) in tRNA + S-adenosyl-L-methionine = 2'-O-methylcytidine(34) in tRNA + S-adenosyl-L-homocysteine + H(+). (2) 5-carboxymethylaminomethyluridine(34) in tRNA(Leu) + S-adenosyl-L-methionine = 5-carboxymethylaminomethyl-2'-O-methyluridine(34) in tRNA(Leu) + S-adenosyl-L-homocysteine + H(+)
- Trm14, tRNA-G6 N2-methylase Trm14 (COG0116; EC 2.1.1.256): LRM40_RS17695 (WP_151124825.1, 446 aa)
  guanosine(6) in tRNA + S-adenosyl-L-methionine = N(2)-methylguanosine(6) in tRNA + S-adenosyl-L-homocysteine + H(+)
- TruA, tRNA-U38,U39,U40 pseudouridine synthase TruA (COG0101; EC 5.4.99.12): LRM40_RS08050 (WP_151124852.1, 279 aa)
  uridine(38/39/40) in tRNA = pseudouridine(38/39/40) in tRNA
- TruB, tRNA-U55 pseudouridine synthase TruB (COG0130; EC 5.4.99.25): LRM40_RS09675 (WP_151123024.1, 322 aa)
  uridine(55) in tRNA = pseudouridine(55) in tRNA
Not found in this genome: MiaE (COG4445), Bud32 (COG3642), Pcc1 (COG2892), Trm11 (COG1041), CCA1 (COG1746), Cgi121 (COG1617), Gcd14 (COG2519), Pus10 (COG1258), SEN2 (COG1676), Tan1 (COG1818), Thg1 (COG4021), TiaS (COG1571), TmcA (COG1444), TmcAL (COG1323), Trl1 (COG5324), Trm5 (COG2520), TrmFO (COG1206), CmoB (COG0500), TrmK (COG2384), TrmN6 (COG4123), TrmO (COG1720), TrmR (COG4122), TrmY (COG1901), Trm1 (COG1867), Trm10 (COG2419), TruD (COG0585), Tyw1 (COG0731), Tyw3 (COG1590),  (COG2117)

Pathway or system: tRNA modification.
